Phytohormone action > abscisic acid > perception and signalling > receptor activities > recruitment factor (CAR)
Lactuca sativa, MapMan bin assignment (PLAZA 5.0)

Identifier: 11.1.2.1.2
Parent bin: Phytohormone action > abscisic acid > perception and signalling > receptor activities

Genes assigned to this bin (8):
Lsat_1_v5_gn_2_15121 Lsat_1_v5_gn_4_157601 Lsat_1_v5_gn_2_79900 Lsat_1_v5_gn_8_1041 Lsat_1_v5_gn_0_21500 Lsat_1_v5_gn_2_79860 Lsat_1_v5_gn_8_44840 Lsat_1_v5_gn_4_157561
